Organism: Leptospira johnsonii. Proteins placed by automatic annotation (unreviewed entries).

Sub-pathway: spermidine from putrescine
Step 1 of 1: spermidine synthase (EC 2.5.1.16). Genes: speE (LPTSP1_22810, A0A2P2D442), speE (LPTSP1_34070, A0A2P2D6X0)
  S-adenosyl 3-(methylsulfanyl)propylamine + putrescine = S-methyl-5'-thioadenosine + spermidine + H(+) [RHEA:12721]

Pathway: spermidine biosynthesis (amine and polyamine biosynthesis) in Leptospira johnsonii.
